One subsystem of AGORA2 Pseudomonas mendocina NEB698, a genome-scale metabolic model of Pseudomonas mendocina NEB698, version 2.01: 16 reactions and 26 genes.
Reactions are grouped by the subsystem they have in other AGORA2 strains.

- ATP + 5-Phospho-alpha-D-ribose 1-diphosphate -> Diphosphate + 1-(5-Phosphoribosyl)-ATP in the cytoplasm. ATP phosphoribosyltransferase (EC 2.4.2.17), encoded by C7A17_RS05765 or (C7A17_RS06700 and unknown gene).
- Water + 1-(5-Phosphoribosyl)-ATP -> proton + Diphosphate + 1-(5-Phosphoribosyl)-AMP in the cytoplasm. phosphoribosyl-ATP pyrophosphatase (EC 3.6.1.31), encoded by (C7A17_RS10895 or C7A17_RS07500) and C7A17_RS07505.
- Water + 1-(5-Phosphoribosyl)-AMP -> 1-(5-Phosphoribosyl)-5-[(5-phosphoribosylamino)methylideneamino]imidazole-4-carboxamide in the cytoplasm. phosphoribosyl-AMP cyclohydrolase (EC 3.5.4.19), encoded by (C7A17_RS07500 or C7A17_RS10895) and C7A17_RS07505.
- 1-(5-Phosphoribosyl)-5-[(5-phosphoribosylamino)methylideneamino]imidazole-4-carboxamide <-> 5-[(5-phospho-1-deoxyribulos-1-ylamino)methylideneamino]-1-(5-phosphoribosyl)imidazole-4-carboxamide in the cytoplasm. 1-(5-phosphoribosyl)-5-[(5-phosphoribosylamino)methylideneamino)imidazole-4-carboxamide isomerase (EC 5.3.1.16), encoded by C7A17_RS12545.
- L-glutamine + 5-[(5-phospho-1-deoxyribulos-1-ylamino)methylideneamino]-1-(5-phosphoribosyl)imidazole-4-carboxamide -> 5-Amino-1-(5-Phospho-D-ribosyl)imidazole-4-carboxamide + D-erythro-1-(Imidazol-4-yl)glycerol 3-phosphate + L-glutamate + proton in the cytoplasm. Imidazole-glycerol-3-phosphate synthase (EC 2.4.2.-), encoded by C7A17_RS12550 and C7A17_RS12535.
- D-erythro-1-(Imidazol-4-yl)glycerol 3-phosphate -> Water + 3-(Imidazol-4-yl)-2-oxopropyl phosphate in the cytoplasm. imidazoleglycerol-phosphate dehydratase (EC 4.2.1.19), encoded by C7A17_RS12530.
- 2-Oxoglutarate + L-Histidinol phosphate <-> L-glutamate + 3-(Imidazol-4-yl)-2-oxopropyl phosphate in the cytoplasm. Histidinol-phosphate aminotransferase (EC 2.6.1.9), encoded by C7A17_RS05755 and C7A17_RS21475.
- Water + L-Histidinol phosphate -> L-Histidinol + hydrogenphosphate in the cytoplasm. histidinol-phosphatase (EC 3.1.3.15), encoded by C7A17_RS10270.
- L-Histidinol + Nicotinamide adenine dinucleotide <-> proton + L-Histidinal + Nicotinamide adenine dinucleotide - reduced in the cytoplasm. L-histidinol:NAD+ oxidoreductase, encoded by C7A17_RS05760.
- Water + L-Histidinal + Nicotinamide adenine dinucleotide -> 2 proton + L-histidine + Nicotinamide adenine dinucleotide - reduced in the cytoplasm. L-histidinal:NAD+ oxidoreductase, encoded by C7A17_RS05760.
- L-histidine -> Ammonium + Urocanate in the cytoplasm. Histidase (EC 4.3.1.3), encoded by C7A17_RS13690.
- Water + Urocanate -> 4-Imidazolone-5-propanoate in the cytoplasm. Urocanase (EC 4.2.1.49), encoded by C7A17_RS13685.
- 4-Imidazolone-5-propanoate + Water -> N-Formimidoyl-L-glutamate + proton in the cytoplasm. Imidazolonepropionase (EC 3.5.2.7), encoded by C7A17_RS13675.
- N-Formimidoyl-L-glutamate + Water + proton -> Formamide + L-glutamate in the cytoplasm. formimidoylglutamase (EC 3.5.3.8), encoded by C7A17_RS13680.
- Water + imidazole-4-acetaldehyde + Nicotinamide adenine dinucleotide -> 2 proton + imidazol-4-ylacetate + Nicotinamide adenine dinucleotide - reduced in the cytoplasm. Imidazole Acetaldeyde Dehydrogenase (EC 1.2.1.3), encoded by C7A17_RS08895 or C7A17_RS13140 or C7A17_RS26385 or C7A17_RS24930 or C7A17_RS03570 or C7A17_RS03580 or C7A17_RS04775 or C7A17_RS12070.
- Water + Indole-3-acetamide -> indole-3-acetate + Ammonium in the cytoplasm. iad[c] amidohydrolase (EC 3.5.1.4), encoded by C7A17_RS04440.

Subsystem: Histidine metabolism